Pathway: Ubiquinone and other terpenoid-quinone biosynthesis - Sphingomonas paludis CJ99
KEGG pathway spaf00130
Organism: Sphingomonas paludis CJ99 (Prokaryotes > Bacteria > Alphaproteobacteria > Sphingomonadales)
Projected from a reference pathway through KEGG orthologs, so not all of it need apply to this organism.
Only part of this genome's gene assignments is listed here.
Class: Metabolism > Metabolism of cofactors and vitamins

Ubiquinone (UQ), also called coenzyme Q, and plastoquinone (PQ) are electron carriers in oxidative phosphorylation and photosynthesis, respectively. The quinoid nucleus of ubiquinone is derived from the shikimate pathway; 4-hydroxybenzoate is directly formed from chorismate in bacteria, while it can be formed from either chorismate or tyrosine in yeast. The following biosynthesis of terpenoid moiety involves reactions of prenylation, decarboxylation, and three hydroxylations alternating with three methylations. The order of these reactions are somewhat different between bacteria and yeast. Phylloquinone (vitamin K1), menaquinone (vitamin K2), and tocopherol (vitamin E) are fat-soluble vitamins. Phylloquinone is a compound present in all photosynthetic plants serving as a cofactor for photosystem I-mediated electron transport. Menaquinone is an obligatory component of the electron-transfer pathway in bacteria.

Reactions
Phylloquinone => Phylloquinol. Phylloquinone + NADH + H+ <=> Phylloquinol + NAD+ (R03816, EC 1.6.5.2). Catalysed by NAD(P)H dehydrogenase (quinone): wrbA (ACPVPU_01225), wrbA (ACPVPU_12205).
Menaquinone => Menaquinol. Menaquinone + H+ + NADH <=> Menaquinol + NAD+ (R02964, EC 1.6.5.2). Catalysed by NAD(P)H dehydrogenase (quinone): wrbA.
